A KEGG organism pathway
Organism: Rhizobiales bacterium NRL2 (Prokaryotes > Bacteria > Alphaproteobacteria > unclassified Rhizobiales)
Derived from the reference map by orthology, which does not show that the pathway is active here.

## Reaction sequence 1
1. D-Fructose 6-phosphate => D-Glucosamine 6-phosphate. L-Glutamine + D-Fructose 6-phosphate <=> L-Glutamate + D-Glucosamine 6-phosphate (R00768, EC 2.6.1.16). Catalysed by glutamine---fructose-6-phosphate transaminase (isomerizing): TEF_02080.
2. D-Glucosamine 6-phosphate <=> alpha-D-Glucosamine 1-phosphate. alpha-D-Glucosamine 1-phosphate <=> D-Glucosamine 6-phosphate (R02060, EC 5.4.2.10). Catalysed by phosphoglucosamine mutase: TEF_04700.
3. alpha-D-Glucosamine 1-phosphate => N-Acetyl-alpha-D-glucosamine 1-phosphate. Acetyl-CoA + alpha-D-Glucosamine 1-phosphate <=> CoA + N-Acetyl-alpha-D-glucosamine 1-phosphate (R05332, EC 2.3.1.157). Catalysed by bifunctional UDP-N-acetylglucosamine pyrophosphorylase / glucosamine-1-phosphate N-acetyltransferase: TEF_02085.
4. N-Acetyl-alpha-D-glucosamine 1-phosphate => UDP-N-acetyl-alpha-D-glucosamine. UTP + N-Acetyl-alpha-D-glucosamine 1-phosphate <=> Diphosphate + UDP-N-acetyl-alpha-D-glucosamine (R00416, EC 2.7.7.23). Catalysed by bifunctional UDP-N-acetylglucosamine pyrophosphorylase / glucosamine-1-phosphate N-acetyltransferase: TEF_02085.
5. UDP-N-acetyl-alpha-D-glucosamine => UDP-N-acetyl-3-(1-carboxyvinyl)-D-glucosamine. Phosphoenolpyruvate + UDP-N-acetyl-alpha-D-glucosamine <=> UDP-N-acetyl-3-(1-carboxyvinyl)-D-glucosamine + Orthophosphate (R00660, EC 2.5.1.7). Catalysed by UDP-N-acetylglucosamine 1-carboxyvinyltransferase: TEF_09405.
6. UDP-N-acetyl-3-(1-carboxyvinyl)-D-glucosamine => UDP-N-acetylmuramate. UDP-N-acetylmuramate + NAD+ <=> UDP-N-acetyl-3-(1-carboxyvinyl)-D-glucosamine + NADH + H+ (R03191, EC 1.3.1.98). Catalysed by UDP-N-acetylmuramate dehydrogenase: TEF_05965. Alternatively: UDP-N-acetylmuramate + NADP+ <=> UDP-N-acetyl-3-(1-carboxyvinyl)-D-glucosamine + NADPH + H+ (R03192, EC 1.3.1.98). Catalysed by UDP-N-acetylmuramate dehydrogenase: TEF_05965.

## Reaction sequence 2
1. D-Fructose 6-phosphate <=> D-Mannose 6-phosphate. D-Mannose 6-phosphate <=> D-Fructose 6-phosphate (R00772, EC 5.3.1.8). Catalysed by mannose-1-phosphate guanylyltransferase / mannose-6-phosphate isomerase: TEF_02030.
2. D-Mannose 6-phosphate <=> D-Mannose 1-phosphate (R01818, EC 5.4.2.8). Catalysed by phosphomannomutase: TEF_16280.
3. D-Mannose 1-phosphate <=> GDP-mannose. GTP + D-Mannose 1-phosphate <=> Diphosphate + GDP-mannose (R00885, EC 2.7.7.13). Catalysed by mannose-1-phosphate guanylyltransferase / mannose-6-phosphate isomerase: TEF_02030.
4. GDP-mannose => GDP-4-dehydro-6-deoxy-D-mannose. GDP-mannose <=> GDP-4-dehydro-6-deoxy-D-mannose + H2O (R00888, EC 4.2.1.47). Catalysed by GDPmannose 4,6-dehydratase: TEF_17630.
5. GDP-4-dehydro-6-deoxy-D-mannose => GDP-4-amino-4,6-dideoxy-alpha-D-mannose. GDP-4-amino-4,6-dideoxy-alpha-D-mannose + 2-Oxoglutarate <=> GDP-4-dehydro-6-deoxy-D-mannose + L-Glutamate (R10460, EC 2.6.1.102). Catalysed by perosamine synthetase: TEF_11390.

## Reaction sequence 3
1. UDP-glucose => UDP-glucuronate. UDP-glucose + H2O + 2 NAD+ <=> UDP-glucuronate + 2 NADH + 2 H+ (R00286, EC 1.1.1.22). Catalysed by UDPglucose 6-dehydrogenase: TEF_16285.
2. UDP-glucuronate <=> UDP-D-galacturonate (R01385, EC 5.1.3.6). Catalysed by UDP-glucuronate 4-epimerase: TEF_08790.

## Reaction sequence 4 (genes listed for only part of it)
1. 1,6-Anhydro-N-acetyl-beta-muramate => N-Acetylmuramic acid 6-phosphate. ATP + 1,6-Anhydro-N-acetyl-beta-muramate + H2O <=> ADP + N-Acetylmuramic acid 6-phosphate (R12755, EC 2.7.1.170). Catalysed by anhydro-N-acetylmuramic acid kinase: TEF_11560.
2. N-Acetylmuramic acid 6-phosphate => N-Acetylmuramate. Reaction R11785. No gene is listed for this step.
3. N-Acetylmuramate => N-Acetylmuramic acid alpha-1-phosphate. N-Acetylmuramate + ATP <=> N-Acetylmuramic acid alpha-1-phosphate + ADP (R11024, EC 2.7.1.221). Catalysed by N-acetylmuramate 1-kinase: TEF_00800.
4. N-Acetylmuramic acid alpha-1-phosphate => UDP-N-acetylmuramate. N-Acetylmuramic acid alpha-1-phosphate + UTP <=> UDP-N-acetylmuramate + Diphosphate (R11025, EC 2.7.7.99). Catalysed by N-acetyl-alpha-D-muramate 1-phosphate uridylyltransferase: TEF_00805.

## Further reactions
- D-Glucose 1-phosphate <=> UDP-glucose. UTP + D-Glucose 1-phosphate <=> Diphosphate + UDP-glucose (R00289, EC 2.7.7.9). Catalysed by UTP--glucose-1-phosphate uridylyltransferase: TEF_16290.
- UDP-glucose <=> UDP-alpha-D-galactose (R00291, EC 5.1.3.2). Catalysed by UDP-glucose 4-epimerase: TEF_20960.
- UDP-N-acetyl-alpha-D-glucosamine <=> UDP-N-acetyl-D-mannosamine (R00420, EC 5.1.3.14). Catalysed by UDP-N-acetylglucosamine 2-epimerase (non-hydrolysing): TEF_03820.
- N-Acetyl-D-glucosamine => N-Acetyl-alpha-D-glucosamine 1-phosphate. N-Acetyl-D-glucosamine + ATP <=> N-Acetyl-alpha-D-glucosamine 1-phosphate + ADP (R08968, EC 2.7.1.162, 2.7.1.-). Catalysed by N-acetylmuramate 1-kinase: TEF_00800.
- Chitobiose => N-Acetyl-D-glucosamine. Chitobiose + H2O <=> 2 N-Acetyl-D-glucosamine (R00022, EC 3.2.1.52). Catalysed by beta-N-acetylhexosaminidase: TEF_07285.
- alpha-D-Glucose 6-phosphate <=> beta-D-Fructose 6-phosphate (R02740, EC 5.3.1.9). Catalysed by glucose-6-phosphate isomerase: TEF_13685.
- alpha-D-Glucose 6-phosphate <=> D-Fructose 6-phosphate (R13199, EC 5.3.1.9). Catalysed by glucose-6-phosphate isomerase: TEF_13685.
- D-Mannose => D-Mannose 6-phosphate. Protein N(pi)-phospho-L-histidine + D-Mannose <=> Protein histidine + D-Mannose 6-phosphate (R02630, EC 2.7.1.191). Catalysed by mannose PTS system EIIA component: TEF_16540.
- GDP-mannose => GDP-D-mannuronate. GDP-mannose + H2O + 2 NAD+ <=> GDP-D-mannuronate + 2 NADH + 2 H+ (R00880, EC 1.1.1.132). Catalysed by GDP-mannose 6-dehydrogenase: TEF_19885.
- GDP-L-fucose <=> GDP-4-dehydro-6-deoxy-D-mannose. GDP-L-fucose + NADP+ <=> GDP-4-dehydro-6-deoxy-D-mannose + NADPH + H+ (R05692, EC 1.1.1.271). Catalysed by GDP-L-fucose synthase: TEF_17635.
- D-Fructose => D-Fructose 6-phosphate. ATP + D-Fructose <=> ADP + D-Fructose 6-phosphate (R00760, EC 2.7.1.4). Catalysed by fructokinase: TEF_07225.

## Other genes on the map
- TEF_08785: UDP-N-acetyl-D-galactosamine dehydrogenase [K02474; EC 1.1.1.136, 1.1.1.-]
- TEF_03775: UDP-N-acetylglucosamine 4,6-dehydratase (inverting) [K15894; EC 4.2.1.115]
- TEF_03790: UDP-2,4-diacetamido-2,4, 6-trideoxy-beta-L-altropyranose hydrolase [K15897; EC 3.6.1.57]
- TEF_17310: UDP-N-acetyl-D-glucosamine 2-epimerase, UDP-hydrolysing [K18429; EC 3.2.1.184]
- TEF_17315: hypothetical protein [K18430; EC 2.5.1.101]
- TEF_17260: hypothetical protein [K18431; EC 2.7.7.82]

This pathway is Amino sugar and nucleotide sugar metabolism - Rhizobiales bacterium NRL2.
KEGG pathway rbm00520
Class: Metabolism > Glycan biosynthesis and metabolism

## Modules complete in this genome
- UDP-GlcNAc biosynthesis, prokaryotes, Fru-6P => UDP-GlcNAc (M00909)
- UDP-MurNAc biosynthesis, Fru-6P => UDP-MurNAc (M00995)
- UDP-GlcA/GalA biosynthesis, UDP-Glc => UDP-GlcA => UDP-GalA (M00999)
- GDP-D-Rha4N biosynthesis, Fru-6P => GDP-D-Rha4N (M01006)
- GDP-Man biosynthesis, Fru-6P => GDP-Man (M01000)
